Organism: Georgenia thermotolerans. Proteins placed by automatic annotation (unreviewed entries).

Sub-pathway: D-ribose 5-phosphate from beta-D-ribopyranose
Step 1 of 2: D-ribose pyranase (EC 5.4.99.62). Genes: rbsD (GB883_05850, A0A7J5UT19)
  beta-D-ribopyranose = beta-D-ribofuranose [RHEA:25432]
Step 2 of 2: ribokinase (EC 2.7.1.15). Genes: rbsK (GB883_06435, A0A7J5UR78), rbsK (GB883_05855, A0A7J5US80), rbsK (GB883_04550, A0A7J5USF8), rbsK (GB883_02840, A0A7J5UTN3), rbsK (GB883_02640, A0A7J5UTS5)
  D-ribose + ATP = D-ribose 5-phosphate + ADP + H(+) [RHEA:13697]

Pathway: D-ribose degradation (carbohydrate metabolism) in Georgenia thermotolerans.
